Peroxisome - Variovorax xiamenensis
KEGG pathway vaw04146
Organism: Variovorax xiamenensis (Prokaryotes > Bacteria > Betaproteobacteria > Variovorax)
Projected from a reference pathway through KEGG orthologs, so not all of it need apply to this organism.
Only part of this genome's gene assignments is listed here.
Class: Cellular Processes > Transport and catabolism

Genes
- SFB74_19880: hydroxymethylglutaryl-CoA lyase [K01640; EC 4.1.3.4]
- SFB74_08055: class I adenylate-forming enzyme family protein [K01897; EC 6.2.1.3]
- SFB74_20540: long-chain-fatty-acid--CoA ligase [K01897; EC 6.2.1.3]
- katE (SFB74_03545): catalase [K03781; EC 1.11.1.6]
